2714353.3 (emmamglass/ProbioticsAndWomensHealth): Drug metabolism - other enzymes
Organism: Vescimonas fastidiosa
10 reactions and 12 genes.
The model file names no subsystems; reactions are grouped by the subsystem or pathway that their identifiers have in BiGG, VMH, KEGG or MetaCyc, so a group may be only a fragment of its pathway.
Gene identifiers with a prefix, such as obj:EIO64_07310, appear to be sequence matches in KEGG and can belong to other species.

1. 6-Methylthiopurine 5'-Monophosphate Ribonucleotide:Diphosphate Phospho-D-Ribosyltransferase, EC 2.4.2.8
   6-Methylmercaptopurine + PRPP <=> 6-Methylthioinosine-5'-monophosphate + PPi + H+  (cytosol)
   Genes: obj:EIO64_07310 or brg:A4249_11420

2. 6-Thioinosine 5'-Monophosphate:Diphosphate Phospho-D-Ribosyltransferase, EC 2.4.2.8
   Mercaptopurine + PRPP <=> 6-Thioinosine 5'-monophosphate + PPi + H+  (cytosol)
   Genes: obj:EIO64_07310 or brg:A4249_11420

3. 6-thioinosine 5'-monophosphate:NAD+ oxidoreductase, EC 1.1.1.205
   H2O + NAD + 6-Thioinosine 5'-monophosphate <=> 6-Thioxanthine 5'-monophosphate + NADH + H+  (cytosol)
   Genes: bun:Bun01g_01770

4. 6-Thioxanthine 5'-Monophosphate:L-Glutamine Amido-Ligase (Amp-Forming), EC 6.3.5.2
   6-Thioxanthine 5'-monophosphate + H2O + ATP + L-Glutamine <=> 6-Thioguanosine monophosphate + PPi + AMP + L-Glutamate + 3 H+  (cytosol)
   Genes: bprs:CK3_03460

5. 6-Thioguanosine Monophosphate:Diphosphate Phospho-D-Ribosyltransferase, EC 2.4.2.8
   Thioguanine + PRPP <=> 6-Thioguanosine monophosphate + PPi + H+  (cytosol)
   Genes: obj:EIO64_07310 or brg:A4249_11420

6. 5'-deoxy-5-fluorocytidine aminohydrolase, EC 3.5.4.5
   5'-Deoxy-5-fluorocytidine + H2O + H+ <=> Doxifluridine + NH3  (cytosol)
   Genes: dau:Daud_2046 or obj:EIO64_12255

7. ATP:5-fluorodeoxyuridine 5'-phosphotransferase, EC 2.7.1.21
   Floxuridine + ATP <=> 5-Fluorodeoxyuridine monophosphate + ADP + H+  (cytosol)
   Genes: obj:EIO64_07105

8. 5,6-dihydro-5-fluorouracil amidohydrolase, EC 3.5.2.2
   5-Fluorodihydrouracil + H2O <=> 2-Fluoro-3-ureidopropionic acid + H+  (cytosol)
   Genes: ova:OBV_26770

9. 5-fluorouridine:phosphate alpha-D-ribosyltransferase, EC 2.4.2.3
   5-FU + Ribose 1-phosphate => 5-Fluorouridine + Phosphate  (cytosol)
   Genes: obj:EIO64_12740

10. ATP:5-fluorouridine 5'-phosphotransferase, EC 2.7.1.48
   5-Fluorouridine + ATP <=> 5-Fluorouridine monophosphate + ADP + H+  (cytosol)
   Genes: rus:RBI_I00832 or ova:OBV_13450 or ruk:A4V00_06525